Organism: Physcomitrium patens
Source: MapMan bin assignment (PLAZA 5.0)

Genes assigned to this bin (2):
- LOC112279069 (serine/threonine-protein kinase RUNKEL)
- LOC112291365 (serine/threonine-protein kinase RUNKEL)

MapMan bin: Cell cycle organisation > cytokinesis > phragmoplast microtubule organization > protein kinase (RUK)
Identifier: 13.4.3.3
Parent bin: Cell cycle organisation > cytokinesis > phragmoplast microtubule organization
